MapMan bin: Cell wall organisation > lignin > monolignol biosynthesis > caffeic acid O-methyltransferase (COMT)
Species: Punica granatum
Database: MapMan bin assignment (PLAZA 5.0)
Identifier: 21.6.1.7
Parent bin: Cell wall organisation > lignin > monolignol biosynthesis

Genes assigned to this bin (1):
- PGR042G2445
